Anaplerotic Reactions in Chryseobacterium scophthalmum DSM 16779
Subsystem of EMBL GEMs Chryseobacterium scophthalmum DSM 16779, a genome-scale metabolic model of Chryseobacterium scophthalmum DSM 16779. It holds 7 reactions and 8 genes.
The model file names no subsystems; reactions are grouped by the subsystem or pathway that their identifiers have in BiGG, VMH, KEGG or MetaCyc, so a group may be only a fragment of its pathway.

- Isocitrate -> Glyoxylate + Succinate in the cytosol. Isocitrate lyase (EC 4.1.3.1), encoded by WP_074230051.1.
- Acetyl-CoA + Glyoxylate + H2O -> Coenzyme A + H+ + L-Malate in the cytosol. Malate synthase (EC 2.3.3.9), encoded by WP_074230052.1.
- L-Malate + Nicotinamide adenine dinucleotide phosphate -> CO2 + Nicotinamide adenine dinucleotide phosphate - reduced + Pyruvate in the cytosol. Malic enzyme (NADP) (EC 1.1.1.40), encoded by WP_074231936.1.
- H2O + Diphosphate -> H+ + 2 Phosphate in the cytosol. Inorganic diphosphatase (EC 3.6.1.1), encoded by WP_074229547.1 or WP_074230573.1 or WP_074231108.1.
- H2O + Inorganic triphosphate -> H+ + Phosphate + Diphosphate in the cytosol. Inorganic triphosphatase (EC 3.6.1.25), encoded by WP_074229547.1 or WP_074230573.1.
- CO2 + H2O + Phosphoenolpyruvate -> H+ + Oxaloacetate + Phosphate in the cytosol. Phosphoenolpyruvate carboxylase (EC 4.1.1.31), encoded by WP_074228169.1.
- ATP + Oxaloacetate -> ADP + CO2 + Phosphoenolpyruvate in the cytosol. Phosphoenolpyruvate carboxykinase (EC 4.1.1.49), encoded by WP_074231248.1.

Genes: WP_074230051.1, WP_074230052.1, WP_074231936.1, WP_074229547.1, WP_074230573.1, WP_074231108.1, WP_074228169.1, WP_074231248.1